Organism: Glycine max
Source: MapMan bin assignment (MapMan store resource 533)

Genes assigned to this bin (1):
- rbcL (RuBisCO large subunit)

MapMan bin: Photosynthesis > calvin cycle > ribulose-1,5-bisphosphat carboxylase/oxygenase (RuBisCo) activity > RuBisCo heterodimer > large subunit
Identifier: 1.2.1.1.1
Parent bin: Photosynthesis > calvin cycle > ribulose-1,5-bisphosphat carboxylase/oxygenase (RuBisCo) activity > RuBisCo heterodimer
